Pathway: Homologous recombination - Methanogenium sp. S4BF
KEGG pathway mesb03440
Organism: Methanogenium sp. S4BF (Prokaryotes > Archaea > Methanobacteriota > Methanogenium)
The steps and any description are KEGG's general ones. This genome's genes are matched to them by orthology.
Class: Genetic Information Processing > Replication and repair

## Genes
- L1S32_05380: DHH family phosphoesterase [K07462; EC 3.1.-.-]
- ruvA (L1S32_02410): Holliday junction branch migration protein RuvA [K03550]
- ruvB (L1S32_02405): Holliday junction branch migration DNA helicase RuvB [K03551; EC 5.6.2.4]
- ruvC (L1S32_02415): crossover junction endodeoxyribonuclease RuvC [K01159; EC 3.1.21.10]
